(S)-allantoin degradation in Streptomyces tirandamycinicus

Class: Nitrogen metabolism. Proteins placed by automatic annotation (unreviewed entries).

Sub-pathway: (S)-ureidoglycolate from allantoate (aminidohydrolase route)
Step 1 of 1: allantoicase (EC 3.5.3.4). Genes: alc (DDW44_25965, A0A2S1T3N8)
  allantoate + H2O = (S)-ureidoglycolate + urea [RHEA:11016]
